Tryptophan metabolism - Leminorella grimontii
KEGG pathway lgb00380
Organism: Leminorella grimontii (Prokaryotes > Bacteria > Enterobacteria > Leminorella)
Genes are placed on KEGG's reference pathway by orthology. The organism may not use every step.
Only part of this genome's gene assignments is listed here.
Class: Metabolism > Amino acid metabolism

Reactions:
(Indol-3-yl)acetamide => Indole-3-acetate. (Indol-3-yl)acetamide + H2O <=> Indole-3-acetate + Ammonia (R03096, EC 3.5.1.4). Catalysed by amidase: V8L73_13375.
2-Oxoadipate => Glutaryl-CoA. 2-Oxoadipate + CoA + NAD+ <=> Glutaryl-CoA + CO2 + NADH + H+ (R01933, EC 1.2.1.-). Catalysed by 2-oxoglutarate dehydrogenase E2 component (dihydrolipoamide succinyltransferase): odhB (V8L73_11805).
Acetoacetyl-CoA => Acetyl-CoA. 2 Acetyl-CoA <=> CoA + Acetoacetyl-CoA (R00238, EC 2.3.1.9). Catalysed by acetyl-CoA C-acetyltransferase: V8L73_16860.
